FAD biosynthesis in Phycicoccus duodecadis

Class: Cofactor biosynthesis. Proteins placed by automatic annotation (unreviewed entries).

Sub-pathway: FAD from FMN
Step 1 of 1: FAD synthase (EC 2.7.7.2); riboflavin kinase (EC 2.7.1.26). Genes: ATL31_0607 (A0A2N3YG48)
  FMN + ATP + H(+) = FAD + diphosphate [RHEA:17237]
  riboflavin + ATP = FMN + ADP + H(+) [RHEA:14357]
